1,4-dihydroxy-2-naphthoate biosynthesis in Deinococcus koreensis

Class: Quinol/quinone metabolism. Proteins placed by automatic annotation (unreviewed entries).

Other members. Genes: menC (CVO96_06055, A0A2K3UWU8)
